A KEGG organism pathway
Organism: Methanosarcina sp. WH1 (Prokaryotes > Archaea > Methanobacteriota > Methanosarcina)
Projected from a reference pathway through KEGG orthologs, so not all of it need apply to this organism.

Reactions
- beta-Alanine <=> 3-Oxopropanoate. beta-Alanine + 2-Oxoglutarate <=> 3-Oxopropanoate + L-Glutamate (R00908, EC 2.6.1.19). Catalysed by 4-aminobutyrate aminotransferase: MSWH1_1504.
- beta-Alanine => D-4'-Phosphopantothenate. ATP + (R)-4-Phosphopantoate + beta-Alanine <=> AMP + Diphosphate + D-4'-Phosphopantothenate (R09379, EC 6.3.2.36). Catalysed by 4-phosphopantoate---beta-alanine ligase: MSWH1_2239.
- L-Aspartate => beta-Alanine. L-Aspartate <=> beta-Alanine + CO2 (R00489, EC 4.1.1.11, 4.1.1.15). Catalysed by glutamate decarboxylase: MSWH1_1818, MSWH1_1143; tyrosine decarboxylase / aspartate 1-decarboxylase: MSWH1_3197.

This pathway is beta-Alanine metabolism - Methanosarcina sp. WH1.
KEGG pathway mef00410
Class: Metabolism > Metabolism of other amino acids
